Pvulpinum (Penicillium-GEMs): 3-phosphoinositide degradation
Organism: Penicillium vulpinum
4 reactions and 4 genes.
The model file names no subsystems; reactions are grouped by the subsystem or pathway that their identifiers have in BiGG, VMH, KEGG or MetaCyc, so a group may be only a fragment of its pathway.

- a 1-phosphatidyl-1D-myo-inositol 3,4-bisphosphate + H2O => phosphate + a 1-phosphatidyl-1D-myo-inositol 4-phosphate in the CCO-CYTOSOL. no name ENZRXN-17058, encoded by PENSP8T00000008020.
- a 1-phosphatidyl-1D-myo-inositol 4-phosphate + H2O => an L-1-phosphatidyl-inositol + phosphate in the CCO-CYTOSOL. no name ENZRXN-17113, encoded by PENSP8T00000004056.
- a 1-phosphatidyl-1D-myo-inositol 3-phosphate + H2O => phosphate + an L-1-phosphatidyl-inositol in the CCO-CYTOSOL. no name ENZRXN-17105, encoded by PENSP8T00000000299.
- a 1-phosphatidyl-1D-myo-inositol 4,5-bisphosphate + H2O => a 1-phosphatidyl-1D-myo-inositol 4-phosphate + phosphate in the CCO-CYTOSOL. no name ENZRXNT9-772, encoded by PENSP8T00000003156.